Amino sugar and nucleotide sugar metabolism - Agrococcus sp. SGAir0287
KEGG pathway agg00520
Organism: Agrococcus sp. SGAir0287 (Prokaryotes > Bacteria > Actinomycetota > Agrococcus)
The steps and any description are KEGG's general ones. This genome's genes are matched to them by orthology.
Class: Metabolism > Glycan biosynthesis and metabolism

[UDP-MurNAc biosynthesis, Fru-6P => UDP-MurNAc (module M00995, complete in this genome)]
(1) D-Fructose 6-phosphate => D-Glucosamine 6-phosphate. L-Glutamine + D-Fructose 6-phosphate <=> L-Glutamate + D-Glucosamine 6-phosphate (R00768, EC 2.6.1.16). Catalysed by glutamine---fructose-6-phosphate transaminase (isomerizing): glmS (C1N71_11820).
(2) D-Glucosamine 6-phosphate <=> alpha-D-Glucosamine 1-phosphate. alpha-D-Glucosamine 1-phosphate <=> D-Glucosamine 6-phosphate (R02060, EC 5.4.2.10). Catalysed by phosphoglucosamine mutase: C1N71_11840.
(3) alpha-D-Glucosamine 1-phosphate => N-Acetyl-alpha-D-glucosamine 1-phosphate. Acetyl-CoA + alpha-D-Glucosamine 1-phosphate <=> CoA + N-Acetyl-alpha-D-glucosamine 1-phosphate (R05332, EC 2.3.1.157). Catalysed by bifunctional UDP-N-acetylglucosamine pyrophosphorylase / glucosamine-1-phosphate N-acetyltransferase: glmU (C1N71_03850).
(4) N-Acetyl-alpha-D-glucosamine 1-phosphate => UDP-N-acetyl-alpha-D-glucosamine. UTP + N-Acetyl-alpha-D-glucosamine 1-phosphate <=> Diphosphate + UDP-N-acetyl-alpha-D-glucosamine (R00416, EC 2.7.7.23). Catalysed by bifunctional UDP-N-acetylglucosamine pyrophosphorylase / glucosamine-1-phosphate N-acetyltransferase: glmU.
(5) UDP-N-acetyl-alpha-D-glucosamine => UDP-N-acetyl-3-(1-carboxyvinyl)-D-glucosamine. Phosphoenolpyruvate + UDP-N-acetyl-alpha-D-glucosamine <=> UDP-N-acetyl-3-(1-carboxyvinyl)-D-glucosamine + Orthophosphate (R00660, EC 2.5.1.7). Catalysed by UDP-N-acetylglucosamine 1-carboxyvinyltransferase: murA (C1N71_04525).
(6) UDP-N-acetyl-3-(1-carboxyvinyl)-D-glucosamine => UDP-N-acetylmuramate. UDP-N-acetylmuramate + NAD+ <=> UDP-N-acetyl-3-(1-carboxyvinyl)-D-glucosamine + NADH + H+ (R03191, EC 1.3.1.98). Catalysed by UDP-N-acetylmuramate dehydrogenase: C1N71_02860. Alternatively: UDP-N-acetylmuramate + NADP+ <=> UDP-N-acetyl-3-(1-carboxyvinyl)-D-glucosamine + NADPH + H+ (R03192, EC 1.3.1.98). Catalysed by UDP-N-acetylmuramate dehydrogenase: C1N71_02860.

[UDP-Glc biosynthesis, Glc => UDP-Glc (module M00549, complete in this genome)]
(1) alpha-D-Glucose => alpha-D-Glucose 6-phosphate. ATP + alpha-D-Glucose <=> ADP + alpha-D-Glucose 6-phosphate (R01786, EC 2.7.1.2). Catalysed by glucokinase: C1N71_01440, C1N71_11450. Alternatively: Polyphosphate + alpha-D-Glucose <=> Polyphosphate + alpha-D-Glucose 6-phosphate (R02189, EC 2.7.1.63). Catalysed by polyphosphate glucokinase: C1N71_08080.
(2) alpha-D-Glucose 6-phosphate <=> D-Glucose 1-phosphate. D-Glucose 1-phosphate <=> alpha-D-Glucose 6-phosphate (R00959, EC 5.4.2.2). Catalysed by phosphoglucomutase: C1N71_02155.
(3) D-Glucose 1-phosphate <=> UDP-glucose. UTP + D-Glucose 1-phosphate <=> Diphosphate + UDP-glucose (R00289, EC 2.7.7.9). Catalysed by UTP--glucose-1-phosphate uridylyltransferase: galU (C1N71_10885).

[GDP-Man biosynthesis, Fru-6P => GDP-Man (module M01000, complete in this genome)]
(1) D-Fructose 6-phosphate <=> D-Mannose 6-phosphate. D-Mannose 6-phosphate <=> D-Fructose 6-phosphate (R00772, EC 5.3.1.8). Catalysed by mannose-6-phosphate isomerase: manA (C1N71_03785).
(2) D-Mannose 6-phosphate <=> D-Mannose 1-phosphate (R01818, EC 5.4.2.8). Catalysed by phosphomannomutase: C1N71_03525, C1N71_03815.
(3) D-Mannose 1-phosphate <=> GDP-mannose. GTP + D-Mannose 1-phosphate <=> Diphosphate + GDP-mannose (R00885, EC 2.7.7.13). Catalysed by mannose-1-phosphate guanylyltransferase: C1N71_03460.

[Further reactions]
* UDP-glucose => UDP-glucuronate. UDP-glucose + H2O + 2 NAD+ <=> UDP-glucuronate + 2 NADH + 2 H+ (R00286, EC 1.1.1.22). Catalysed by UDPglucose 6-dehydrogenase: C1N71_03645.
* D-Glucosamine 6-phosphate => D-Fructose 6-phosphate. D-Glucosamine 6-phosphate + H2O <=> D-Fructose 6-phosphate + Ammonia (R00765, EC 3.5.99.6). Catalysed by glucosamine-6-phosphate deaminase: nagB (C1N71_11445).
* N-Acetyl-D-glucosamine 6-phosphate => D-Glucosamine 6-phosphate. N-Acetyl-D-glucosamine 6-phosphate + H2O <=> D-Glucosamine 6-phosphate + Acetate (R02059, EC 3.5.1.25). Catalysed by N-acetylglucosamine-6-phosphate deacetylase: nagA (C1N71_11440).
* N-Acetyl-D-glucosamine => N-Acetyl-D-glucosamine 6-phosphate. Protein N(pi)-phospho-L-histidine + N-Acetyl-D-glucosamine <=> Protein histidine + N-Acetyl-D-glucosamine 6-phosphate (R05199, EC 2.7.1.193). Catalysed by N-acetylglucosamine PTS system EIICBA or EIICB component: C1N71_14680.
* Chitobiose => N-Acetyl-D-glucosamine. Chitobiose + H2O <=> 2 N-Acetyl-D-glucosamine (R00022, EC 3.2.1.52). Catalysed by beta-N-acetylhexosaminidase: C1N71_11455.
* N-Acetylmuramic acid 6-phosphate <=> N-Acetyl-D-glucosamine 6-phosphate. (R)-Lactate + N-Acetyl-D-glucosamine 6-phosphate <=> N-Acetylmuramic acid 6-phosphate + H2O (R08555, EC 4.2.1.126). Catalysed by N-acetylmuramic acid 6-phosphate etherase: murQ (C1N71_11485).
* alpha-D-Glucose 6-phosphate <=> beta-D-Fructose 6-phosphate (R02740, EC 5.3.1.9). Catalysed by glucose-6-phosphate isomerase: C1N71_07330.
* alpha-D-Glucose 6-phosphate <=> D-Fructose 6-phosphate (R13199, EC 5.3.1.9). Catalysed by glucose-6-phosphate isomerase: C1N71_07330.
* D-Glucose 1-phosphate <=> ADP-glucose. ATP + D-Glucose 1-phosphate <=> Diphosphate + ADP-glucose (R00948, EC 2.7.7.27). Catalysed by glucose-1-phosphate adenylyltransferase: glgC (C1N71_07155).
* D-Glucose 1-phosphate => dTDP-glucose. dTTP + D-Glucose 1-phosphate <=> Diphosphate + dTDP-glucose (R02328, EC 2.7.7.24). Catalysed by glucose-1-phosphate thymidylyltransferase: rfbA (C1N71_03710).
* D-Fructose => D-Fructose 6-phosphate. ATP + D-Fructose <=> ADP + D-Fructose 6-phosphate (R00760, EC 2.7.1.4). Catalysed by fructokinase: C1N71_04175.

[Modules complete in this genome]
* UDP-Glc biosynthesis, Glc => UDP-Glc (M00549)
* UDP-GlcNAc biosynthesis, prokaryotes, Fru-6P => UDP-GlcNAc (M00909)
* UDP-MurNAc biosynthesis, Fru-6P => UDP-MurNAc (M00995)
* GDP-Man biosynthesis, Fru-6P => GDP-Man (M01000)
